IMP biosynthesis via de novo pathway in Mycobacterium numidiamassiliense

Class: Purine metabolism. Proteins placed by automatic annotation (unreviewed entries).

Sub-pathway: IMP from 5-formamido-1-(5-phospho-D-ribosyl)imidazole-4-carboxamide
Step 1 of 1: IMP cyclohydrolase (EC 3.5.4.10); phosphoribosylaminoimidazolecarboxamide formyltransferase (EC 2.1.2.3). Genes: purH (MNAB215_3258, A0A2U3PBD6)
  IMP + H2O = 5-formamido-1-(5-phospho-D-ribosyl)imidazole-4-carboxamide [RHEA:18445]
  (6R)-10-formyltetrahydrofolate + 5-amino-1-(5-phospho-beta-D-ribosyl)imidazole-4-carboxamide = 5-formamido-1-(5-phospho-D-ribosyl)imidazole-4-carboxamide + (6S)-5,6,7,8-tetrahydrofolate [RHEA:22192]

Sub-pathway: N(2)-formyl-N(1)-(5-phospho-D-ribosyl)glycinamide from N(1)-(5-phospho-D-ribosyl)glycinamide (10-formyl THF route)
Step 1 of 1: phosphoribosylglycinamide formyltransferase 1 (EC 2.1.2.2). Genes: purN (MNAB215_3257, A0A2U3PBK0)
  N(1)-(5-phospho-beta-D-ribosyl)glycinamide + (6R)-10-formyltetrahydrofolate = N(2)-formyl-N(1)-(5-phospho-beta-D-ribosyl)glycinamide + (6S)-5,6,7,8-tetrahydrofolate + H(+) [RHEA:15053]

Sub-pathway: 5-amino-1-(5-phospho-D-ribosyl)imidazole from N(2)-formyl-N(1)-(5-phospho-D-ribosyl)glycinamide
Step 2 of 2: phosphoribosylformylglycinamidine cyclo-ligase (EC 6.3.3.1). Genes: purM (MNAB215_2533, A0A2U3P9B1)
  2-formamido-N(1)-(5-O-phospho-beta-D-ribosyl)acetamidine + ATP = 5-amino-1-(5-phospho-beta-D-ribosyl)imidazole + ADP + phosphate + H(+) [RHEA:23032]

Sub-pathway: 5-amino-1-(5-phospho-D-ribosyl)imidazole-4-carboxylate from 5-amino-1-(5-phospho-D-ribosyl)imidazole (N5-CAIR route)
Step 1 of 2: 5-(carboxyamino)imidazole ribonucleotide synthase (EC 6.3.4.18). Genes: purK (MNAB215_574, A0A2U3P3T0)
  5-amino-1-(5-phospho-beta-D-ribosyl)imidazole + hydrogencarbonate + ATP = 5-carboxyamino-1-(5-phospho-D-ribosyl)imidazole + ADP + phosphate + 2 H(+) [RHEA:19317]
Step 2 of 2: 5-(carboxyamino)imidazole ribonucleotide mutase (EC 5.4.99.18). Genes: purE (MNAB215_573, A0A2U3P3S2)
  5-carboxyamino-1-(5-phospho-D-ribosyl)imidazole + H(+) = 5-amino-1-(5-phospho-D-ribosyl)imidazole-4-carboxylate [RHEA:13193]

Sub-pathway: 5-amino-1-(5-phospho-D-ribosyl)imidazole-4-carboxamide from 5-amino-1-(5-phospho-D-ribosyl)imidazole-4-carboxylate
Step 1 of 2: phosphoribosylaminoimidazolesuccinocarboxamide synthase (EC 6.3.2.6). Genes: purC (MNAB215_2503, A0A2U3P981)
  5-amino-1-(5-phospho-D-ribosyl)imidazole-4-carboxylate + L-aspartate + ATP = (2S)-2-[5-amino-1-(5-phospho-beta-D-ribosyl)imidazole-4-carboxamido]succinate + ADP + phosphate + 2 H(+) [RHEA:22628]
Step 2 of 2: adenylosuccinate lyase (EC 4.3.2.2). Genes: MNAB215_2500 (A0A2U3P961)
  N(6)-(1,2-dicarboxyethyl)-AMP = fumarate + AMP [RHEA:16853]
  (2S)-2-[5-amino-1-(5-phospho-beta-D-ribosyl)imidazole-4-carboxamido]succinate = 5-amino-1-(5-phospho-beta-D-ribosyl)imidazole-4-carboxamide + fumarate [RHEA:23920]

Not placed at a step:
Other members. Genes: MNAB215_2495 (A0A2U3P964), MNAB215_2532 (A0A2U3P9H1)
